L-phenylalanine degradation in Pestalotiopsis fici W106-1

Class: Amino-acid degradation. Proteins placed by automatic annotation (unreviewed entries).

Sub-pathway: acetoacetate and fumarate from L-phenylalanine
Step 6 of 6: fumarylacetoacetase (EC 3.7.1.2). Genes: PFICI_15216 (W3WJQ7), PFICI_07676 (W3X416), PFICI_01704 (W3XRM8)
  4-fumarylacetoacetate + H2O = acetoacetate + fumarate + H(+) [RHEA:10244]

Not placed at a step:
Other members. Genes: PFICI_15239 (W3WGZ1), PFICI_11393 (W3WUN2), PFICI_07598 (W3X227), PFICI_04610 (W3X9P7), PFICI_04567 (W3XBZ8), PFICI_05682 (W3XF44), PFICI_01705 (W3XQT8)
